Organism: Corynebacterium provencense. Proteins placed by automatic annotation (unreviewed entries).

Sub-pathway: UDP from UMP (UMPK route)
Step 1 of 1: UMP kinase (EC 2.7.4.22). Genes: pyrH (Csp1_11550, A0A2Z3YMB3)
  UMP + ATP = UDP + ADP [RHEA:24400]

Sub-pathway: CTP from UDP
Step 2 of 2: CTP synthase (glutamine hydrolyzing) (EC 6.3.4.2). Genes: pyrG (Csp1_15080, A0A2Z3YP69)
  UTP + L-glutamine + ATP + H2O = CTP + L-glutamate + ADP + phosphate + 2 H(+) [RHEA:26426]
  L-glutamine + H2O = L-glutamate + NH4(+) [RHEA:15889]
  UTP + NH4(+) + ATP = CTP + ADP + phosphate + 2 H(+) [RHEA:16597]

Pathway: CTP biosynthesis via de novo pathway (pyrimidine metabolism) in Corynebacterium provencense.
